Folate Metabolism in Paracoccus sphaerophysae HAMBI 3106
Subsystem of EMBL GEMs Paracoccus sphaerophysae HAMBI 3106, a genome-scale metabolic model of Paracoccus sphaerophysae HAMBI 3106. It holds 11 reactions and 10 genes.
The model file names no subsystems; reactions are grouped by the subsystem or pathway that their identifiers have in BiGG, VMH, KEGG or MetaCyc, so a group may be only a fragment of its pathway.

1. Glycolaldehyde dehydrogenase (GCALDD), EC 1.2.1.21
   Glycolaldehyde + H2O + NAD+ -> Glycolate + 2 H+ + NADH  (cytosol)
   Genes: WP_036717522.1

2. 2-amino-4-hydroxy-6-hydroxymethyldihydropteridine diphosphokinase (HPPK)
   ATP + 2 Amino 4 hydroxy 6 hydroxymethyl 7 8 dihydropteridine -> AMP + H+ + 2 Amino 4 hydroxy 6 hydroxymethyl 7 8 dihydropteridine diphosphate  (cytosol)
   Genes: WP_036720660.1 or WP_052042052.1

3. Dihydropteroate synthase (FOLD3), EC 2.5.1.15
   4-Aminobenzoate + 2 Amino 4 hydroxy 6 hydroxymethyl 7 8 dihydropteridine diphosphate -> Dihydropteroate + Diphosphate  (cytosol)
   Genes: WP_052042052.1 or WP_052042191.1

4. Methylenetetrahydrofolate dehydrogenase (NADP) (MTHFD), EC 1.5.1.5
   5,10-Methylenetetrahydrofolate + NADP+ <-> 5,10-Methenyltetrahydrofolate + NADPH  (cytosol)
   Genes: WP_036720892.1

5. Methenyltetrahydrofolate cyclohydrolase (MTHFC), EC 3.5.4.9
   H2O + 5,10-Methenyltetrahydrofolate <-> 10-Formyltetrahydrofolate + H+  (cytosol)
   Genes: WP_036716861.1 or WP_036720892.1

6. Formyltetrahydrofolate deformylase (FTHFD), EC 3.5.1.10
   10-Formyltetrahydrofolate + H2O -> Formate + H+ + 5,6,7,8-Tetrahydrofolate  (cytosol)
   Genes: WP_036716964.1

7. Formate-tetrahydrofolate ligase (FTHFLi), EC 6.3.4.3
   ATP + Formate + 5,6,7,8-Tetrahydrofolate -> 10-Formyltetrahydrofolate + ADP + Phosphate  (cytosol)
   Genes: WP_036716861.1

8. Tetrahydrofolate aminomethyltransferase (THFAT), EC 2.1.2.10
   H2O + 5,10-Methenyltetrahydrofolate -> 5-Formyltetrahydrofolate + H+  (cytosol)
   Genes: WP_036720686.1

9. 5 formethyltetrahydrofolate cyclo ligase (FTHFCL), EC 6.3.3.2
   5-Formyltetrahydrofolate + ATP -> ADP + 5,10-Methenyltetrahydrofolate + Phosphate  (cytosol)
   Genes: WP_036716855.1

10. 5,10-methylenetetrahydrofolate reductase (NADH) (MTHFR2), EC 1.5.1.20
   2 H+ + 5,10-Methylenetetrahydrofolate + NADH -> 5-Methyltetrahydrofolate + NAD+  (cytosol)
   Genes: WP_052042233.1

11. 5,10-methylenetetrahydrofolate reductase (NADH) (MTHFR2_1), EC 1.5.1.20
   H+ + 5,10-Methylenetetrahydrofolate + NADH -> 5-Methyltetrahydrofolate + NAD+  (cytosol)
   Genes: WP_052042233.1